L-kynurenine degradation in Mizuhopecten yessoensis

Class: Amino-acid degradation. Proteins placed by automatic annotation (unreviewed entries).

Sub-pathway: L-alanine and anthranilate from L-kynurenine
Step 1 of 1: kynureninase (EC 3.7.1.3). Genes: KYNU (KP79_PYT23621, A0A210Q8V9)
  L-kynurenine + H2O = anthranilate + L-alanine + H(+) [RHEA:16813]
  3-hydroxy-L-kynurenine + H2O = 3-hydroxyanthranilate + L-alanine + H(+) [RHEA:25143]
Step 1 of 1: kynureninase (EC 3.7.1.3). Genes: KYNU (KP79_PYT06022, A0A210PMX9), KYNU (KP79_PYT24219, A0A210Q102)
  3-hydroxy-L-kynurenine + H2O = 3-hydroxyanthranilate + L-alanine + H(+) [RHEA:25143]
  L-kynurenine + H2O = anthranilate + L-alanine + H(+) [RHEA:16813]
